Organism: Streptomyces alboniger. Proteins placed by automatic annotation (unreviewed entries).

Sub-pathway: L-histidine from 5-phospho-alpha-D-ribose 1-diphosphate
Step 1 of 9: ATP phosphoribosyltransferase (EC 2.4.2.17). Genes: hisG (CP975_05330, A0A5J6HCL9)
  1-(5-phospho-beta-D-ribosyl)-ATP + diphosphate = 5-phospho-alpha-D-ribose 1-diphosphate + ATP [RHEA:18473]
Step 2 of 9: phosphoribosyl-ATP diphosphatase (EC 3.6.1.31). Genes: hisE (CP975_05335, A0A5J6HEV6)
  1-(5-phospho-beta-D-ribosyl)-ATP + H2O = 1-(5-phospho-beta-D-ribosyl)-5'-AMP + diphosphate + H(+) [RHEA:22828]
Step 3 of 9: phosphoribosyl-AMP cyclohydrolase (EC 3.5.4.19); phosphoribosyl-ATP diphosphatase (EC 3.6.1.31). Genes: hisI (CP975_08910, A0A5J6HBR2)
  1-(5-phospho-beta-D-ribosyl)-5'-AMP + H2O = 1-(5-phospho-beta-D-ribosyl)-5-[(5-phospho-beta-D-ribosylamino)methylideneamino]imidazole-4-carboxamide [RHEA:20049]
  1-(5-phospho-beta-D-ribosyl)-ATP + H2O = 1-(5-phospho-beta-D-ribosyl)-5'-AMP + diphosphate + H(+) [RHEA:22828]
Step 4 of 9: 1-(5-phosphoribosyl)-5-[(5-phosphoribosylamino)methylideneamino]imidazole-4-carboxamide isomerase (EC 5.3.1.16); phosphoribosylanthranilate isomerase (EC 5.3.1.24). Genes: priA (CP975_08930, A0A5J6HGR7)
  1-(5-phospho-beta-D-ribosyl)-5-[(5-phospho-beta-D-ribosylamino)methylideneamino]imidazole-4-carboxamide = 5-[(5-phospho-1-deoxy-D-ribulos-1-ylimino)methylamino]-1-(5-phospho-beta-D-ribosyl)imidazole-4-carboxamide [RHEA:15469]
  N-(5-phospho-beta-D-ribosyl)anthranilate = 1-(2-carboxyphenylamino)-1-deoxy-D-ribulose 5-phosphate [RHEA:21540]
Step 5 of 9: imidazole glycerol-phosphate synthase (EC 4.3.2.10). Genes: hisF (CP975_08920, A0A5J6HGV9)
  5-[(5-phospho-1-deoxy-D-ribulos-1-ylimino)methylamino]-1-(5-phospho-beta-D-ribosyl)imidazole-4-carboxamide + L-glutamine = D-erythro-1-(imidazol-4-yl)glycerol 3-phosphate + 5-amino-1-(5-phospho-beta-D-ribosyl)imidazole-4-carboxamide + L-glutamate + H(+) [RHEA:24793]
Step 5 of 9: imidazole glycerol-phosphate synthase (EC 4.3.2.10); glutaminase (EC 3.5.1.2). Genes: hisH (CP975_08935, A0A5J6HGY3)
  5-[(5-phospho-1-deoxy-D-ribulos-1-ylimino)methylamino]-1-(5-phospho-beta-D-ribosyl)imidazole-4-carboxamide + L-glutamine = D-erythro-1-(imidazol-4-yl)glycerol 3-phosphate + 5-amino-1-(5-phospho-beta-D-ribosyl)imidazole-4-carboxamide + L-glutamate + H(+) [RHEA:24793]
  L-glutamine + H2O = L-glutamate + NH4(+) [RHEA:15889]
Step 6 of 9: imidazoleglycerol-phosphate dehydratase (EC 4.2.1.19). Genes: hisB (CP975_08940, A0A5J6HKQ4)
  D-erythro-1-(imidazol-4-yl)glycerol 3-phosphate = 3-(imidazol-4-yl)-2-oxopropyl phosphate + H2O [RHEA:11040]
Step 7 of 9: histidinol-phosphate transaminase (EC 2.6.1.9). Genes: hisC (CP975_08945, A0A5J6HBQ9)
  L-histidinol phosphate + 2-oxoglutarate = 3-(imidazol-4-yl)-2-oxopropyl phosphate + L-glutamate [RHEA:23744]
Step 8 of 9: histidinol-phosphatase (EC 3.1.3.15). Genes: pur3 (Q53743), hisN (CP975_23720, A0A5J6HNR2), hisN (CP975_29300, A0A5J6HRN5)
  L-histidinol phosphate + H2O = L-histidinol + phosphate [RHEA:14465]
Step 9 of 9: histidinol dehydrogenase (EC 1.1.1.23). Genes: hisD (CP975_08950, A0A5J6HKC0)
  L-histidinol + 2 NAD(+) + H2O = L-histidine + 2 NADH + 3 H(+) [RHEA:20641]

Pathway: L-histidine biosynthesis (amino-acid biosynthesis) in Streptomyces alboniger.
